Proteus mirabilis AOUC-001
==========================

Carbohydrate-active enzymes of this genome, by CAZy family (locus or protein name [GenBank protein]).
Taxonomy ID: 584
Lineage: cellular organisms; Bacteria; Pseudomonadati; Pseudomonadota; Gammaproteobacteria; Enterobacterales; Morganellaceae; Proteus
Glycoside Hydrolases (GH) in 22 proteins; GlycosylTransferases (GT) in 34 proteins; Polysaccharide Lyases (PL) in 2 proteins; Carbohydrate Esterases (CE) in 3 proteins; Auxiliary Activitys (AA) in 1 proteins; Carbohydrate-Binding Modules (CBM) in 3 proteins

GH3
  AOUC001_11025 [AND13393.1]
GH4
  AOUC001_00725 [AND11451.1]
GH8
  AOUC001_19130 [AND14877.1]
GH23
  AOUC001_10390 [AND13268.1]
  AOUC001_16125 [AND14335.1]
  AOUC001_14235 (MltC) [AND13976.1]
  AOUC001_05690 [AND12392.1]
GH23+CBM50+CBM50
  AOUC001_15085 [AND14132.1]
GH24
  AOUC001_13345 [AND13825.1]
  AOUC001_10825 [AND13353.1]
  AOUC001_05380 [AND12332.1]
GH32
  AOUC001_03855 [AND12044.1]
GH33
  AOUC001_00795 [AND11465.1]
GH65
  AOUC001_14770 [AND14071.1]
GH73
  AOUC001_07340 [AND12692.1]
  AOUC001_02160 [AND11729.1]
GH102
  AOUC001_03255 (MltA) [AND11934.1]
GH103
  AOUC001_09800 [AND13160.1]
GH105
  AOUC001_04145 [AND12099.1]
GH154
  AOUC001_04080 [AND12086.1]
GHnc
  AOUC001_14430 [AND14013.1]
  AOUC001_11065 [AND13401.1]
GT2
  AOUC001_18525 [AND14758.1]
  AOUC001_19160 [AND14883.1]
  AOUC001_10310 [AND13252.1]
  AOUC001_18820 [AND14815.1]
  AOUC001_04290 (BcsA) [AND12128.1]
  AOUC001_02510 [AND11797.1]
GT4
  AOUC001_18855 [AND14822.1]
  AOUC001_18705 [AND14793.1]
  AOUC001_18810 [AND14813.1]
  AOUC001_18840 [AND14819.1]
  AOUC001_18660 [AND14784.1]
  AOUC001_18845 [AND14820.1]
  AOUC001_18655 [AND14783.1]
  AOUC001_18805 [AND14812.1]
GT9
  AOUC001_18785 [AND14809.1]
  AOUC001_18780 [AND14808.1]
  AOUC001_18800 [AND14811.1]
GT19
  AOUC001_03425 (LpxB) [AND11965.1]
GT26
  AOUC001_17950 [AND14664.1]
GT28
  AOUC001_04430 (MurG) [AND12156.1]
GT30
  AOUC001_18815 [AND14814.1]
GT51
  AOUC001_16295 (MtgA) [AND14366.1]
  AOUC001_15155 (MrcB) [AND14146.1]
  AOUC001_19605 (MrcA) [AND14963.1]
  AOUC001_05820 [AND12417.1]
GT56
  AOUC001_17960 [AND14666.1]
GT83
  AOUC001_10295 (ArnT) [AND13249.1]
  AOUC001_14830 [AND14083.1]
GT119
  AOUC001_13685 [AND13881.1]
  AOUC001_04425 [AND12155.1]
GT120
  AOUC001_17955 [AND14665.1]
GT121
  AOUC001_18835 [AND14818.1]
GT134
  AOUC001_18700 [AND14792.1]
GTnc
  AOUC001_18850 [AND14821.1]
PL8
  AOUC001_04155 [AND12101.1]
  AOUC001_04160 [AND12102.1]
CE9
  AOUC001_13510 (NagA) [AND13855.1]
  AOUC001_04130 [AND12096.1]
CE11
  AOUC001_04460 (LpxC) [AND15088.1]
AA10
  AOUC001_02185 [AND11734.1]
CBM50
  AOUC001_09890 [AND13177.1]
  AOUC001_03625 (NlpD) [AND11999.1]